Organism: Trema orientale. Proteins placed by automatic annotation (unreviewed entries).

Sub-pathway: chorismate from D-erythrose 4-phosphate and phosphoenolpyruvate
Step 1 of 7: 3-deoxy-7-phosphoheptulonate synthase (EC 2.5.1.54). Genes: TorRG33x02_257840 (A0A2P5D9S0), TorRG33x02_146130 (A0A2P5EVS2), TorRG33x02_133150 (A0A2P5EZE4)
  D-erythrose 4-phosphate + phosphoenolpyruvate + H2O = 7-phospho-2-dehydro-3-deoxy-D-arabino-heptonate + phosphate [RHEA:14717]
Step 5 of 7: shikimate kinase (EC 2.7.1.71). Genes: TorRG33x02_185400 (A0A2P5EJG7)
  shikimate + ATP = 3-phosphoshikimate + ADP + H(+) [RHEA:13121]
Step 6 of 7: 3-phosphoshikimate 1-carboxyvinyltransferase (EC 2.5.1.19). Genes: TorRG33x02_290320 (A0A2P5CCC8)
  3-phosphoshikimate + phosphoenolpyruvate = 5-O-(1-carboxyvinyl)-3-phosphoshikimate + phosphate [RHEA:21256]
Step 7 of 7: chorismate synthase (EC 4.2.3.5). Genes: TorRG33x02_312620 (A0A2P5BQ42)
  5-O-(1-carboxyvinyl)-3-phosphoshikimate = chorismate + phosphate [RHEA:21020]

Not placed at a step:
Other members. Genes: TorRG33x02_308900 (A0A2P5BU12), TorRG33x02_308910 (A0A2P5BU45), TorRG33x02_076480 (A0A2P5FFW2)

Pathway: chorismate biosynthesis (metabolic intermediate biosynthesis) in Trema orientale.
